Organism: Mariniradius saccharolyticus AK6. Proteins placed by automatic annotation (unreviewed entries).

Other members. Genes: C943_00399 (M7XX85)

Pathway: L-methionine biosynthesis via salvage pathway (amino-acid biosynthesis) in Mariniradius saccharolyticus AK6.
